Pathway: Fructose and mannose metabolism - Parabacteroides absconsus
KEGG pathway pabc00051
Organism: Parabacteroides absconsus (Prokaryotes > Bacteria > Bacteroidota > Parabacteroides)
Genes are placed on KEGG's reference pathway by orthology. The organism may not use every step.
Only part of this genome's gene assignments is listed here.
Class: Metabolism > Carbohydrate metabolism

[Reactions]
  D-Mannose 6-phosphate <=> D-Mannose 1-phosphate (R01818, EC 5.4.2.8). Catalysed by phosphomannomutase: glmM (NEE14_000945).
  GDP-mannose => GDP-4-dehydro-6-deoxy-D-mannose. GDP-mannose <=> GDP-4-dehydro-6-deoxy-D-mannose + H2O (R00888, EC 4.2.1.47). Catalysed by GDPmannose 4,6-dehydratase: gmd (NEE14_002300).
  D-Fructose 6-phosphate => D-Fructose 1,6-bisphosphate. ATP + D-Fructose 6-phosphate <=> ADP + D-Fructose 1,6-bisphosphate (R00756, EC 2.7.1.11). Catalysed by 6-phosphofructokinase 1: pfkA (NEE14_008715).
  D-Fructose 1,6-bisphosphate => D-Fructose 6-phosphate. D-Fructose 1,6-bisphosphate + H2O <=> D-Fructose 6-phosphate + Orthophosphate (R00762, EC 3.1.3.11). Catalysed by fructose-1,6-bisphosphatase III: NEE14_010065.
  D-Fructose 1,6-bisphosphate <=> D-Glyceraldehyde 3-phosphate. D-Fructose 1,6-bisphosphate <=> Glycerone phosphate + D-Glyceraldehyde 3-phosphate (R01068, EC 4.1.2.13). Catalysed by fructose-bisphosphate aldolase, class II: NEE14_007080.
  D-Glyceraldehyde 3-phosphate <=> Glycerone phosphate (R01015, EC 5.3.1.1). Catalysed by triosephosphate isomerase (TIM): tpiA (NEE14_013620).
  D-Fructose 1-phosphate <=> Glycerone phosphate + D-Glyceraldehyde (R02568, EC 4.1.2.13). Catalysed by fructose-bisphosphate aldolase, class II: NEE14_007080.
  L-Rhamnulose 1-phosphate => (S)-Lactaldehyde + Glycerone phosphate. L-Rhamnulose 1-phosphate <=> Glycerone phosphate + (S)-Lactaldehyde (R02263, EC 4.1.2.19). Catalysed by rhamnulose-1-phosphate aldolase: rhaD (NEE14_005290).
  alpha-D-Glucose <=> D-Fructose (R00878, EC 5.3.1.5). Catalysed by xylose isomerase: xylA (NEE14_005175).
  D-Allose 6-phosphate <=> D-Allulose 6-phosphate (R09030, EC 5.3.1.6). Catalysed by ribose 5-phosphate isomerase B: rpiB (NEE14_004060).

[Modules complete in this genome]
  GDP-Man biosynthesis, Fru-6P => GDP-Man (M01000)
